Regulon: Sp_101360_cwuq targets
Species: Spinacia oleracea
Database: PlantRegMap
Method: promoter scan with the factor's binding motif, no further support

Genes with the motif in their promoter (506):
Sp_209171z15845, Sp_211831z17723, Sp_209211z15893, Sp_151601z5962, Sp_057860_xmft, Sp_192441z9807, Sp_020881z852, Sp_164301z6937, Sp_000410_nuxg, Sp_208981z15543, Sp_051801z1887, Sp_208251z13585, Sp_208951z15478, Sp_043680_jjwy, Sp_196830_qqsu, Sp_196130_wnha, Sp_208241z13459, Sp_065840_ujuf, Sp_174021z7841, Sp_177860_mdak, Sp_089710_cfzr, Sp_204710_rzws, Sp_053770_jxfc, Sp_175260_odfs, Sp_180320_prhk,
Sp_125201z4740, Sp_076630_wfdj, Sp_108370_teay, Sp_027161z1039, Sp_153000_iemq, Sp_095221z3407, Sp_100340_ffnm, Sp_179650_rxkr, Sp_165390_zaew, Sp_025810_ngts, Sp_034240_uaii, Sp_201840_mrro, Sp_107981z3975, Sp_196930_kncu, Sp_140880_tats, Sp_031050_osoq, Sp_187961z9230, Sp_116460_tonx, Sp_208231z13350, Sp_083461z2961, Sp_159131z6526, Sp_164801z7116, Sp_186570_rugm, Sp_162320_fiuz, Sp_097240_mgoi,
Sp_080780_jwmm, Sp_188791z9312, Sp_115181z4389, Sp_028760_kgon, Sp_202921z11292, Sp_093640_epft, Sp_004800_cygj, Sp_073891z2582, Sp_177450_rhii, Sp_189731z9489, Sp_133900_oupd, Sp_177970_ripy, Sp_138940_ozhz, Sp_026400_qwkq, Sp_168721z7403, Sp_174021z7853, Sp_100670_roji, Sp_143130_fnmq, Sp_058100_mhaw, Sp_041190_efet, Sp_026560_eipu, Sp_208231z13314, Sp_073620_gpyn, Sp_208031z12555, Sp_208801z15114,
Sp_086070_kzxz, Sp_101160_mant, Sp_062080_phky, Sp_117961z4488, Sp_104720_qane, Sp_113240_yfpc, Sp_107811z3969, Sp_120401z4580, Sp_149501z5875, Sp_207601z12195, Sp_158811z6493, Sp_154510_jzpq, Sp_189120_hrqe, Sp_054350_swxt, Sp_018711z802, Sp_126230_mwhz, Sp_113830_xzdo, Sp_201311z11074, Sp_077351z2685, Sp_048670_skjq, Sp_165650_urui, Sp_079850_uzpp, Sp_139981z5365, Sp_014120_nhok, Sp_059870_nqmx,
Sp_005351z319, Sp_170980_uajq, Sp_210831z17292, Sp_209601z16360, Sp_208031z12553, Sp_014360_rqos, Sp_030970_xohc, Sp_133090_xaye, Sp_085930_jjmg, Sp_015920_sapz, Sp_195631z10230, Sp_154841z6158, Sp_208231z13433, Sp_210271z16868, Sp_210831z17291, Sp_091240_pwza, Sp_208900_pgqw, Sp_061020_wadn, Sp_095890_eszw, Sp_097620_cmja, Sp_210070_xtct, Sp_208671z14694, Sp_109510_fudr, Sp_215780_qcko, Sp_106250_mxum,
Sp_158000_shpz, Sp_107981z3978, Sp_164111z6850, Sp_070571z2456, Sp_005331z207, Sp_204970_kmar, Sp_186250_kohe, Sp_195631z10241, Sp_045900_cphd, Sp_028011z1056, Sp_166340_nqpg, Sp_130150_wfrp, Sp_208491z14123, Sp_027770_kfoa, Sp_030210_ypuf, Sp_212781z18051, Sp_034331z1332, Sp_187780_gzsj, Sp_095590_kiex, Sp_188910_jhrk, Sp_182420_ijyo, Sp_208381z13796, Sp_010981z576, Sp_127500_ntro, Sp_194350_nprp,
Sp_156530_jfmn, Sp_077220_afrk, Sp_175910_iysx, Sp_194950_tuyq, Sp_208781z15059, Sp_092150_dhsp, Sp_035281z1355, Sp_181981z8492, Sp_209761z16543, Sp_060030_zycu, Sp_013370_woho, Sp_160030_noeh, Sp_062730_jffp, Sp_202521z11221, Sp_208031z12554, Sp_106440_akwg, Sp_101750_wqud, Sp_114030_ixsj, Sp_024151z951, Sp_208960_hekk, Sp_141821z5461, Sp_187821z9172, Sp_208571z14397, Sp_083461z2943, Sp_138211z5282,
Sp_185210_zncj, Sp_214691z18422, Sp_091180_tyzp, Sp_143270_rdor, Sp_051280_khwf, Sp_037500_eytm, Sp_208241z13487, Sp_036540_sthw, Sp_208211z13265, Sp_053061z1923, Sp_208491z14156, Sp_129870_qnfr, Sp_071120_ogif, Sp_209981z16728, Sp_215281z18495, Sp_193801z10034, Sp_060520_sjdg, Sp_171501z7588, Sp_177420_potd, Sp_000501z17, Sp_005980_fjaz, Sp_003490_gkhc, Sp_161580_njwj, Sp_032750_frty, Sp_150330_mkak,
Sp_210051z16804, Sp_089030_uzfo, Sp_013290_fimh, Sp_051310_jogc, Sp_013301z648, Sp_030630_fjqz, Sp_097700_xidx, Sp_213301z18116, Sp_039670_occm, Sp_123130_qdmp, Sp_059960_wucs, Sp_158811z6494, Sp_188420_thij, Sp_209641z16456, Sp_126070_ofpz, Sp_154260_edfk, Sp_194801z10120, Sp_151760_yzsq, Sp_040530_xuja, Sp_107980_wrjx, Sp_014640_yxce, Sp_163860_enzt, Sp_061510_zswt, Sp_144220_xoki, Sp_082960_khmc,
Sp_092311z3288, Sp_129401z4927, Sp_015600_tjpa, Sp_169900_cter, Sp_052440_gasq, Sp_178010_gpry, Sp_003760_oxxr, Sp_026800_xfis, Sp_060390_jaup, Sp_209531z16278, Sp_208211z13266, Sp_031500_eonj, Sp_210951z17334, Sp_098210_pchx, Sp_118290_pynk, Sp_100620_ajry, Sp_208781z15031, Sp_209171z15846, Sp_208051z12713, Sp_139350_xdwi, Sp_180400_kctj, Sp_185220_ygpp, Sp_085991z3055, Sp_039290_qrwe, Sp_146051z5672,
Sp_208981z15542, Sp_107261z3926, Sp_111240_kymd, Sp_068860_jajs, Sp_189380_zeru, Sp_018970_psec, Sp_134110_rwin, Sp_151150_kxyd, Sp_171121z7510, Sp_089680_dkut, Sp_106331z3842, Sp_213830_jsyt, Sp_210001z16760, Sp_119081z4523, Sp_105940_jgyt, Sp_005331z210, Sp_164781z7008, Sp_110980_agia, Sp_170770_tdhd, Sp_083371z2931, Sp_066720_dojp, Sp_144501z5589, Sp_116420_qnkp, Sp_035110_wgdk, Sp_044700_mchr,
Sp_069011z2408, Sp_205350_uizj, Sp_042110_cmmu, Sp_129520_zhzz, Sp_208231z13344, Sp_149890_kpam, Sp_210871z17300, Sp_208241z13462, Sp_031750_itjr, Sp_005331z208, Sp_037750_gnht, Sp_046740_fsze, Sp_171301z7549, Sp_042571z1626, Sp_043400_cqef, Sp_171501z7603, Sp_208251z13547, Sp_208231z13390, Sp_103630_cdqw, Sp_177850_askc, Sp_040000_ztxd, Sp_164781z7010, Sp_208181z13087, Sp_167661z7364, Sp_059570_jzug,
Sp_207811z12254, Sp_063950_sani, Sp_038581z1457, Sp_014231z684, Sp_077580_njte, Sp_080720_ykox, Sp_101510_hrzq, Sp_178400_tjdm, Sp_187631z9161, Sp_064510_ktyr, Sp_075560_ojfu, Sp_141950_ckmy, Sp_039970_itqx, Sp_211851z17741, Sp_052840_jjwx, Sp_085950_eiaf, Sp_168751z7407, Sp_001271z45, Sp_207811z12264, Sp_160341z6595, Sp_022870_jwcm, Sp_094510_ozic, Sp_092551z3301, Sp_038820_uart, Sp_164291z6901,
Sp_210550_uiee, Sp_024550_teui, Sp_092260_chtu, Sp_193801z10035, Sp_021010_qkwr, Sp_069960_tszp, Sp_149071z5844, Sp_139811z5344, Sp_208231z13356, Sp_045240_rutg, Sp_028880_knhe, Sp_210351z16973, Sp_183981z8752, Sp_068000_dsra, Sp_032340_sjff, Sp_085331z3018, Sp_083860_rpod, Sp_079480_oxzz, Sp_195150_cngu, Sp_146581z5701, Sp_110171z4101, Sp_175480_qonh, Sp_199491z10791, Sp_178731z8163, Sp_216140_dqyh,
Sp_199120_jznw, Sp_074880_qxcj, Sp_204510_zmuu, Sp_189731z9498, Sp_209751z16519, Sp_209971z16718, Sp_174021z7840, Sp_190100_ozwe, Sp_148330_onsz, Sp_079410_kgmn, Sp_079371z2755, Sp_208231z13412, Sp_005331z179, Sp_194600_ssqa, Sp_164781z7009, Sp_150311z5914, Sp_011700_iasr, Sp_208471z14086, Sp_076120_jsgg, Sp_213430_epsk, Sp_170570_zwoe, Sp_060620_suqa, Sp_098950_qrii, Sp_024700_azmj, Sp_102840_pnan,
Sp_208051z12700, Sp_210060_jcuq, Sp_041130_hpja, Sp_208061z12735, Sp_208231z13434, Sp_087960_dzny, Sp_166590_nhew, Sp_183420_sduu, Sp_205730_fwzx, Sp_124070_pfow, Sp_031530_inhm, Sp_209261z16043, Sp_209041z15645, Sp_089640_zjyj, Sp_202980_fhkw, Sp_176530_dhpt, Sp_050770_aeyu, Sp_166201z7244, Sp_106381z3849, Sp_100751z3640, Sp_165851z7205, Sp_164781z7011, Sp_035281z1353, Sp_066670_eytc, Sp_208411z13902,
Sp_202931z11474, Sp_208231z13319, Sp_150970_zxfo, Sp_043490_otnx, Sp_164390_xyuj, Sp_172350_xysh, Sp_098621z3557, Sp_081230_shmg, Sp_174110_ahnz, Sp_050741z1842, Sp_194801z10124, Sp_209751z16520, Sp_185400_tchf, Sp_130060_scqo, Sp_208231z13349, Sp_208491z14157, Sp_061870_dixq, Sp_177080_kpni, Sp_169490_qghj, Sp_208241z13463, Sp_198000_xzyn, Sp_195631z10231, Sp_143520_thhm, Sp_070070_xooc, Sp_139811z5351,
Sp_216991z18624, Sp_107800_nwrm, Sp_045810_gatc, Sp_167510_ydsd, Sp_209021z15575, Sp_208801z15115, Sp_106450_zquk, Sp_208761z14847, Sp_034460_traz, Sp_173491z7781, Sp_032380_xjyi, Sp_002750_drop, Sp_211361z17483, Sp_147661z5758, Sp_195441z10202, Sp_189731z9490, Sp_180011z8261, Sp_106460_eikd, Sp_145690_fpyq, Sp_026590_nrqz, Sp_183131z8581, Sp_090571z3193, Sp_030990_oiop, Sp_100290_wdqx, Sp_201411z11085,
Sp_180641z8335, Sp_208581z14434, Sp_091190_qhaq, Sp_209011z15571, Sp_076450_tcky, Sp_034161z1306, Sp_211951z17774, Sp_106510_gkqp, Sp_142241z5472, Sp_208211z13227, Sp_189731z9497, Sp_197351z10479, Sp_048720_kaoa, Sp_122370_tatm, Sp_032960_krgu, Sp_207811z12255, Sp_208471z14085, Sp_073321z2570, Sp_196440_geum, Sp_000420_rxsx, Sp_091990_axks, Sp_083040_eywc, Sp_170951z7500, Sp_210001z16763, Sp_089570_gkxh,
Sp_001770_ngjk, Sp_208261z13633, Sp_013500_ssxz, Sp_194760_eghq, Sp_039351z1488, Sp_062261z2213, Sp_190180_fqtr, Sp_202351z11201, Sp_065481z2317, Sp_202921z11376, Sp_127030_xuyf, Sp_207830_qsoh, Sp_165851z7214, Sp_062100_jgme, Sp_179411z8195, Sp_008341z473, Sp_165851z7213, Sp_027161z1038, Sp_113680_cefw, Sp_199581z10847, Sp_208491z14124, Sp_093120_csao, Sp_111841z4221, Sp_022310_kwek, Sp_008070_xmrj,
Sp_064790_mizg, Sp_104120_otma, Sp_184480_rqru, Sp_005351z356, Sp_197390_sacn, Sp_214491z18388
